L-cysteine biosynthesis in Intoshia linei

Class: Amino-acid biosynthesis. Proteins placed by automatic annotation (unreviewed entries).

Other members. Genes: A3Q56_05106 (A0A177B0B9)
